A KEGG organism pathway
Organism: Rickettsia philipii (Prokaryotes > Bacteria > Alphaproteobacteria > Rickettsia)
Genes are placed on KEGG's reference pathway by orthology. The organism may not use every step.

## Interactions and regulation (reference wiring, genes placed by orthology)
  Lipopolysaccharide is linked to the complex of RSA_00015 [wzt] + RSA_00020 [wzm] (relation type not given).
  Lipoprotein is linked to the complex of RSA_06000 [lolD] + RSA_05995 [lolC_E_F] (relation type not given).
  Lipopolysaccharide is linked to the complex of RSA_03670 [lptB] + RSA_06590 [lptG] + RSA_07425 [lptF] (relation type not given).
  Heme is linked to the complex of RSA_06755 [ccmA] + RSA_01965 [ccmB] + RSA_07085 [ccmC] (relation type not given).
  Phospholipid is linked to the complex of RSA_00705 [mlaF] + RSA_00700 [mlaE] + RSA_00675 [mlaC] + RSA_06160 [mlaD] (relation type not given).
  Zinc cation is linked to the complex of RSA_07110 [znuC] + RSA_05320 [znuB] + RSA_00090 [znuA] (relation type not given).
  Biotin is linked to RSA_03780 [bioY] (relation type not given).
  Biotin is linked to RSA_03780 [bioY] (relation type not given).

## Genes
  RSA_00675: hypothetical protein [K07323]
  RSA_06160: ABC transporter substrate binding protein [K02067]
  RSA_00700: ABC transporter permease protein [K02066]
  RSA_00705: ribonucleotide ABC transporter ATP-binding protein [K02065]
  RSA_00090: zinc/manganese ABC transporter substrate binding protein [K09815]
  RSA_05320: Zinc/manganese ABC transporter permease protein [K09816]
  RSA_07110: high-affinity zinc uptake system ATP-binding protein [K09817; EC 7.2.2.20]
  RSA_03780: BioY family protein [K03523]
  RSA_00020: O-antigen export system permease [K09690]
  RSA_00015: O-antigen export system ATP-binding protein [K09691; EC 7.5.2.14]
  RSA_05995: lipoprotein releasing system, transmembrane protein [K09808]
  RSA_06000: lipoprotein releasing system ATP-binding protein LolD [K09810; EC 7.6.2.-]
  RSA_07085: heme chaperone heme-lyase [K02195]
  RSA_01965: heme exporter protein B [K02194]
  RSA_06755: cytochrome c biogenesis protein CcmA [K02193; EC 7.6.2.5]
  RSA_07425: hypothetical protein [K07091]
  RSA_06590: hypothetical protein [K11720]
  RSA_03670: ABC transporter ATP-binding protein [K06861; EC 7.5.2.5]
  RSA_02975: phospholipid-lipopolysaccharide ABC transporter [K11085; EC 7.5.2.6]
  RSA_02360: type I protein secretion ATP-binding protein [K12536]

The pathway described above: ABC transporters - Rickettsia philipii
KEGG pathway rph02010
Class: Environmental Information Processing > Membrane transport
